Protein modification > phosphorylation > TKL protein kinase superfamily > MLK protein kinase families > protein kinase (MLK-PP2C)
Malus domestica, MapMan bin assignment (PLAZA 5.0)

Identifier: 18.4.1.31.3
Parent bin: Protein modification > phosphorylation > TKL protein kinase superfamily > MLK protein kinase families

Genes assigned to this bin (1):
- MD12G1099600
